Sulfur relay system - Eurypyga helias (sunbittern)
KEGG pathway ehs04122
Organism: Eurypyga helias (sunbittern) (Eukaryotes > Animals > Birds > other Neoaves)
Derived from the reference map by orthology, which does not show that the pathway is active here.
Class: Genetic Information Processing > Folding, sorting and degradation

Ubiquitin and ubiquitin-like proteins (Ubls) are signalling messengers that control many cellular functions, such as cell proliferation, apoptosis, and DNA repair. It is suggested that Ub-protein modification evolved from prokaryotic sulfurtransfer systems. Molybdenum cofactor (Moco) and thiamin are sulfur-containing cofactors whose biosynthesis includes a key sulfur transfer step that uses unique sulfur carrier proteins, MoaD and ThiS. Ubiquitin, MoaD, and ThiS are all structurally related proteins whose C-termini are activated through adenylation by homologous E1-like enzymes. s2T biosynthesis may share similar chemistry with Moco and thiamin synthesis. In Saccharomyces cerevisiae, Urm1 and Uba4 function as part of a ubl protein conjugation system, though they have sequence homology to bacterial sulfur-transfer enzymes and the ability to function in sulfur transfer.

## Interactions and regulation (reference wiring, genes placed by orthology)
  104504456 [TST]/104506762 [TST] activates MOCS3.
  URM1 activates MOCS3.
  104508054 [MOCS2B] binds MOCS3 and 104508055 [MOCS2A].

## Genes
  104504456: 3-mercaptopyruvate sulfurtransferase-like [K01011; EC 2.8.1.1, 2.8.1.2]
  104506762: thiosulfate sulfurtransferase-like [K01011; EC 2.8.1.1, 2.8.1.2]
  URM1 (104503709): ubiquitin-related modifier 1 [K12161]
  MOCS3 (104502750): adenylyltransferase and sulfurtransferase MOCS3 [K11996; EC 2.7.7.80, 2.8.1.11]
  104508055: molybdopterin synthase sulfur carrier subunit-like [K21232]
  104508054: molybdopterin synthase catalytic subunit [K03635; EC 2.8.1.12]
